Protein lipoylation via endogenous pathway in Klugiella xanthotipulae

Class: Protein modification. Proteins placed by automatic annotation (unreviewed entries).

Sub-pathway: protein N(6)-(lipoyl)lysine from octanoyl-[acyl-carrier-protein]
Step 1 of 2: lipoyl(octanoyl) transferase (EC 2.3.1.181). Genes: lipB (FB466_1997, A0A543HRW4)
  octanoyl-[ACP] + L-lysyl-[protein] = N(6)-octanoyl-L-lysyl-[protein] + holo-[ACP] + H(+) [RHEA:17665]
Step 2 of 2: lipoyl synthase (EC 2.8.1.8). Genes: lipA (FB466_1996, A0A543HRT8)
  [[Fe-S] cluster scaffold protein carrying a second [4Fe-4S](2+) cluster] + N(6)-octanoyl-L-lysyl-[protein] + 2 oxidized [2Fe-2S]-[ferredoxin] + 2 S-adenosyl-L-methionine + 4 H(+) = [[Fe-S] cluster scaffold protein] + N(6)-[(R)-dihydrolipoyl]-L-lysyl-[protein] + 4 Fe(3+) + 2 hydrogen sulfide + 2 5'-deoxyadenosine + 2 L-methionine + 2 reduced [2Fe-2S]-[ferredoxin] [RHEA:16585]
